Protein homeostasis > ubiquitin-proteasome system > membrane-associated protein degradation > ER-associated protein degradation (ERAD) > delivery to proteasome > ubiquitin shuttling factor (DDI1)
Oryza sativa ssp. japonica, MapMan bin assignment (PLAZA 5.0)

Identifier: 19.2.4.2.4.2
Parent bin: Protein homeostasis > ubiquitin-proteasome system > membrane-associated protein degradation > ER-associated protein degradation (ERAD) > delivery to proteasome

Genes assigned to this bin (1):
- LOC4328632 (protein DNA-DAMAGE INDUCIBLE 1)
